L-histidine biosynthesis in Diploscapter pachys

Class: Amino-acid biosynthesis. Proteins placed by automatic annotation (unreviewed entries).

Sub-pathway: L-histidine from 5-phospho-alpha-D-ribose 1-diphosphate
Step 1 of 9: ATP phosphoribosyltransferase (EC 2.4.2.17). Genes: WR25_26383 (A0A2A2M4Y0)
  1-(5-phospho-beta-D-ribosyl)-ATP + diphosphate = 5-phospho-alpha-D-ribose 1-diphosphate + ATP [RHEA:18473]
Step 2 of 9: phosphoribosyl-ATP diphosphatase (EC 3.6.1.31). Genes: WR25_08445 (A0A2A2K6V1)
  1-(5-phospho-beta-D-ribosyl)-ATP + H2O = 1-(5-phospho-beta-D-ribosyl)-5'-AMP + diphosphate + H(+) [RHEA:22828]
Step 3 of 9: phosphoribosyl-AMP cyclohydrolase (EC 3.5.4.19). Genes: WR25_10697 (A0A2A2K604)
  1-(5-phospho-beta-D-ribosyl)-5'-AMP + H2O = 1-(5-phospho-beta-D-ribosyl)-5-[(5-phospho-beta-D-ribosylamino)methylideneamino]imidazole-4-carboxamide [RHEA:20049]
Step 5 of 9: imidazole glycerol-phosphate synthase (EC 4.3.2.10). Genes: WR25_25690 (A0A2A2K6A8)
  5-[(5-phospho-1-deoxy-D-ribulos-1-ylimino)methylamino]-1-(5-phospho-beta-D-ribosyl)imidazole-4-carboxamide + L-glutamine = D-erythro-1-(imidazol-4-yl)glycerol 3-phosphate + 5-amino-1-(5-phospho-beta-D-ribosyl)imidazole-4-carboxamide + L-glutamate + H(+) [RHEA:24793]
Step 5 of 9: imidazole glycerol-phosphate synthase (EC 4.3.2.10); glutaminase (EC 3.5.1.2). Genes: WR25_21715 (A0A2A2KAL9)
  5-[(5-phospho-1-deoxy-D-ribulos-1-ylimino)methylamino]-1-(5-phospho-beta-D-ribosyl)imidazole-4-carboxamide + L-glutamine = D-erythro-1-(imidazol-4-yl)glycerol 3-phosphate + 5-amino-1-(5-phospho-beta-D-ribosyl)imidazole-4-carboxamide + L-glutamate + H(+) [RHEA:24793]
  L-glutamine + H2O = L-glutamate + NH4(+) [RHEA:15889]
Step 6 of 9: imidazoleglycerol-phosphate dehydratase (EC 4.2.1.19). Genes: WR25_21716 (A0A2A2KAE9)
  D-erythro-1-(imidazol-4-yl)glycerol 3-phosphate = 3-(imidazol-4-yl)-2-oxopropyl phosphate + H2O [RHEA:11040]
